Steroid degradation - Sphingomonas rhizophila
KEGG pathway srhi00984
Organism: Sphingomonas rhizophila (Prokaryotes > Bacteria > Alphaproteobacteria > Sphingomonas)
Genes are placed on KEGG's reference pathway by orthology. The organism may not use every step.
Class: Metabolism > Xenobiotics biodegradation and metabolism

Reactions
3-[(3aS,4S,5R,7aS)-5-Hydroxy-7a-methyl-1-oxooctahydro-1H-inden-4-yl]-3-oxopropanoyl-CoA => Acetyl-CoA + (3aS,4S,5R,7aS)-5-Hydroxy-7a-methyl-1-oxooctahydro-1H-indene-4-carboxyl-CoA. 3-[(3aS,4S,5R,7aS)-5-Hydroxy-7a-methyl-1-oxooctahydro-1H-inden-4-yl]-3-oxopropanoyl-CoA + CoA <=> (3aS,4S,5R,7aS)-5-Hydroxy-7a-methyl-1-oxooctahydro-1H-indene-4-carboxyl-CoA + Acetyl-CoA (R13479, EC 2.3.1.16). Catalysed by acetyl-CoA acyltransferase: H9L12_03120, H9L12_08445.
9-Carboxy-6-methyl-3,7-dioxononanoyl-CoA => Acetyl-CoA + 7-Carboxy-4-methyl-5-oxoheptanoyl-CoA. 9-Carboxy-6-methyl-3,7-dioxononanoyl-CoA + CoA <=> 7-Carboxy-4-methyl-5-oxoheptanoyl-CoA + Acetyl-CoA (R13483, EC 2.3.1.16). Catalysed by acetyl-CoA acyltransferase: H9L12_03120, H9L12_08445.
3,24-Dioxocholest-4-en-26-oyl-CoA => Propanoyl-CoA + 3-Oxochol-4-en-24-oyl-CoA. 3,24-Dioxocholest-4-en-26-oyl-CoA + CoA <=> 3-Oxochol-4-en-24-oyl-CoA + Propanoyl-CoA (R13467, EC 2.3.1.16). Catalysed by acetyl-CoA acyltransferase: H9L12_03120, H9L12_08445.
3,22-Dioxochol-4-en-24-oyl-CoA => Acetyl-CoA + 3-Oxopregnene-20-carboxyl-CoA. 3,22-Dioxochol-4-en-24-oyl-CoA + CoA <=> 3-Oxopregnene-20-carboxyl-CoA + Acetyl-CoA (R13471, EC 2.3.1.16). Catalysed by acetyl-CoA acyltransferase: H9L12_03120, H9L12_08445.
